XMP biosynthesis via de novo pathway in Micromonospora eburnea

Class: Purine metabolism. Proteins placed by automatic annotation (unreviewed entries).

Sub-pathway: XMP from IMP
Step 1 of 1: IMP dehydrogenase (EC 1.1.1.205). Genes: guaB (GA0070604_5560, A0A1C6VI20)
  IMP + NAD(+) + H2O = XMP + NADH + H(+) [RHEA:11708]
